A KEGG organism pathway
Organism: Aquitalea sp. USM4 (Prokaryotes > Bacteria > Betaproteobacteria > Aquitalea)
Projected from a reference pathway through KEGG orthologs, so not all of it need apply to this organism.

Reaction sequence 1 (genes listed for only part of it):
(1) L-Glutamate => 4-Aminobutanoate. Reaction R00261. No gene is listed for this step.
(2) 4-Aminobutanoate <=> Succinate semialdehyde. 4-Aminobutanoate + 2-Oxoglutarate <=> Succinate semialdehyde + L-Glutamate (R01648, EC 2.6.1.19). Catalysed by 4-aminobutyrate aminotransferase: gabT (DKK66_04960), gabT (DKK66_12165).
(3) Succinate semialdehyde => Succinate. Succinate semialdehyde + NAD+ + H2O <=> Succinate + NADH + H+ (R00713, EC 1.2.1.16, 1.2.1.24). Catalysed by succinate-semialdehyde dehydrogenase / glutarate-semialdehyde dehydrogenase: DKK66_02130, DKK66_04965; succinate-semialdehyde dehydrogenase: DKK66_09865. Alternatively: Succinate semialdehyde + NADP+ + H2O <=> Succinate + NADPH + H+ (R00714, EC 1.2.1.16, 1.2.1.79). Catalysed by succinate-semialdehyde dehydrogenase / glutarate-semialdehyde dehydrogenase: DKK66_02130, DKK66_04965; succinate-semialdehyde dehydrogenase: DKK66_09865.

Further reactions:
  L-Glutamate <=> Ammonia + 2-Oxoglutarate. L-Glutamate + NAD+ + H2O <=> 2-Oxoglutarate + Ammonia + NADH + H+ (R00243, EC 1.4.1.2). Catalysed by glutamate dehydrogenase: DKK66_01040.
  L-Glutamate <=> Ammonia + 2-Oxoglutarate. L-Glutamate + NADP+ + H2O <=> 2-Oxoglutarate + Ammonia + NADPH + H+ (R00248, EC 1.4.1.13, 1.4.1.4). Catalysed by glutamate dehydrogenase (NADP+): DKK66_17150; glutamate synthase (NADPH) large chain: DKK66_10110; glutamate synthase (NADPH) small chain: DKK66_10120.
  L-Glutamine + 2-Oxoglutarate => L-Glutamate. 2 L-Glutamate + NADP+ <=> L-Glutamine + 2-Oxoglutarate + NADPH + H+ (R00114, EC 1.4.1.13). Catalysed by glutamate synthase (NADPH) large chain: DKK66_10110; glutamate synthase (NADPH) small chain: DKK66_10120.
  L-Glutamate => L-Glutamine. ATP + L-Glutamate + Ammonia <=> ADP + Orthophosphate + L-Glutamine (R00253, EC 6.3.1.2). Catalysed by glutamine synthetase: DKK66_06290, DKK66_11080, glnA (DKK66_11675), DKK66_17510, DKK66_19580.
  L-Glutamine => Ammonia + L-Glutamate. L-Glutamine + H2O <=> L-Glutamate + Ammonia (R00256, EC 3.5.1.2, 6.3.5.5). Catalysed by glutaminase: DKK66_07085; carbamoyl-phosphate synthase large subunit: carB (DKK66_04300); carbamoyl-phosphate synthase small subunit: DKK66_04310.
  L-Glutamine => Carbamoyl phosphate. 2 ATP + L-Glutamine + HCO3- + H2O <=> 2 ADP + Orthophosphate + L-Glutamate + Carbamoyl phosphate (R00575, EC 6.3.5.5). Catalysed by carbamoyl-phosphate synthase large subunit: carB; carbamoyl-phosphate synthase small subunit: DKK66_04310.
  L-Glutamine => D-Glucosamine 6-phosphate. L-Glutamine + D-Fructose 6-phosphate <=> L-Glutamate + D-Glucosamine 6-phosphate (R00768, EC 2.6.1.16). Catalysed by glutamine---fructose-6-phosphate transaminase (isomerizing): DKK66_08655, glmS (DKK66_09155).
  L-Glutamine => 5-Phosphoribosylamine. 5-Phosphoribosylamine + Diphosphate + L-Glutamate <=> L-Glutamine + 5-Phospho-alpha-D-ribose 1-diphosphate + H2O (R01072, EC 2.4.2.14). Catalysed by amidophosphoribosyltransferase: DKK66_00120.
  (S)-1-Pyrroline-5-carboxylate <=> L-Glutamate. (S)-1-Pyrroline-5-carboxylate + NAD+ + 2 H2O <=> L-Glutamate + NADH + H+ (R00707, EC 1.2.1.88). Catalysed by RHH-type transcriptional regulator, proline utilization regulon repressor / proline dehydrogenase / delta 1-pyrroline-5-carboxylate dehydrogenase: putA (DKK66_02190).
  (S)-1-Pyrroline-5-carboxylate <=> L-Glutamate. (S)-1-Pyrroline-5-carboxylate + NADP+ + 2 H2O <=> L-Glutamate + NADPH + H+ (R00708, EC 1.2.1.88). Catalysed by RHH-type transcriptional regulator, proline utilization regulon repressor / proline dehydrogenase / delta 1-pyrroline-5-carboxylate dehydrogenase: putA.
  L-Alanine <=> Pyruvate. L-Alanine + 2-Oxoglutarate <=> Pyruvate + L-Glutamate (R00258, EC 2.6.1.2). Catalysed by alanine-synthesizing transaminase: DKK66_03895.
  Pyruvate => L-Alanine. L-Alanine + NAD+ + H2O <=> Pyruvate + Ammonia + NADH + H+ (R00396, EC 1.4.1.1). Catalysed by alanine dehydrogenase: ald (DKK66_00515).
  L-Aspartate => Oxaloacetate. L-Aspartate + H2O + Oxygen <=> Oxaloacetate + Ammonia + Hydrogen peroxide (R00357, EC 1.4.3.16). Catalysed by L-aspartate oxidase: DKK66_01105.
  L-Asparagine => L-Aspartate. L-Asparagine + H2O <=> L-Aspartate + Ammonia (R00485, EC 3.5.1.1). Catalysed by L-asparaginase: DKK66_03365.
  L-Aspartate => Fumarate. L-Aspartate <=> Fumarate + Ammonia (R00490, EC 4.3.1.1). Catalysed by aspartate ammonia-lyase: aspA (DKK66_05215).
  L-Aspartate <=> D-Aspartate (R00491, EC 5.1.1.13). Catalysed by aspartate racemase: DKK66_06785.
  L-Aspartate <=> L-Asparagine. ATP + L-Aspartate + L-Glutamine + H2O <=> AMP + Diphosphate + L-Asparagine + L-Glutamate (R00578, EC 6.3.5.4). Catalysed by asparagine synthase (glutamine-hydrolysing): asnB (DKK66_09450).
  L-Aspartate => N6-(1,2-Dicarboxyethyl)-AMP. GTP + IMP + L-Aspartate <=> GDP + Orthophosphate + N6-(1,2-Dicarboxyethyl)-AMP (R01135, EC 6.3.4.4). Catalysed by adenylosuccinate synthase: DKK66_02290.
  N6-(1,2-Dicarboxyethyl)-AMP => Fumarate. N6-(1,2-Dicarboxyethyl)-AMP <=> Fumarate + AMP (R01083, EC 4.3.2.2). Catalysed by adenylosuccinate lyase: DKK66_04415.
  L-Aspartate => N-Carbamoyl-L-aspartate. Carbamoyl phosphate + L-Aspartate <=> Orthophosphate + N-Carbamoyl-L-aspartate (R01397, EC 2.1.3.2). Catalysed by aspartate carbamoyltransferase catalytic subunit: DKK66_07740; aspartate carbamoyltransferase regulatory subunit: DKK66_07745.
  L-Aspartate => N-(L-Arginino)succinate. ATP + L-Citrulline + L-Aspartate <=> AMP + Diphosphate + N-(L-Arginino)succinate (R01954, EC 6.3.4.5). Catalysed by argininosuccinate synthase: DKK66_19625.
  N-(L-Arginino)succinate => Fumarate. N-(L-Arginino)succinate <=> Fumarate + L-Arginine (R01086, EC 4.3.2.1). Catalysed by argininosuccinate lyase: argH (DKK66_06795).

Compounds on the reference map, across all species:
Ammonia; Pyruvate; L-Glutamate; 2-Oxoglutarate; Oxaloacetate; L-Alanine; Succinate; L-Aspartate; L-Glutamine; Fumarate; L-Asparagine; Citrate; Carbamoyl phosphate; Succinate semialdehyde; 4-Aminobutanoate; D-Glucosamine 6-phosphate; D-Aspartate; N-Carbamoyl-L-aspartate; 2-Oxoglutaramate; N-Acetyl-L-aspartate; 2-Oxosuccinamate; 5-Phosphoribosylamine; N-(L-Arginino)succinate; N6-(1,2-Dicarboxyethyl)-AMP; (S)-1-Pyrroline-5-carboxylate; N-Acetylaspartylglutamate; beta-Citryl-L-glutamate; N-Acetylaspartylglutamylglutamate

Name of this pathway: Alanine, aspartate and glutamate metabolism - Aquitalea sp. USM4
KEGG pathway aqs00250
Class: Metabolism > Amino acid metabolism

Related pathways:
  Glycolysis / Gluconeogenesis; Citrate cycle (TCA cycle); Arginine biosynthesis; Purine metabolism; Pyrimidine metabolism; Glycine, serine and threonine metabolism; Monobactam biosynthesis; Lysine biosynthesis; Arginine and proline metabolism; Histidine metabolism; beta-Alanine metabolism; Cyanoamino acid metabolism; D-Amino acid metabolism; Glutathione metabolism; Amino sugar and nucleotide sugar metabolism; Pyruvate metabolism; Glyoxylate and dicarboxylate metabolism; Butanoate metabolism; C5-Branched dibasic acid metabolism; Nicotinate and nicotinamide metabolism; Pantothenate and CoA biosynthesis; Porphyrin metabolism; Nitrogen metabolism
